EMBL GEMs Sporocytophaga myxococcoides DSM 11118: Lysine biosynthesis
Organism: Sporocytophaga myxococcoides DSM 11118
4 reactions and 3 genes.
The model file names no subsystems; reactions are grouped by the subsystem or pathway that their identifiers have in BiGG, VMH, KEGG or MetaCyc, so a group may be only a fragment of its pathway.

1. Dihydrodipicolinate reductase (NADH) reversible (DHDPRx_r), EC 1.3.1.26
   2,3-Dihydrodipicolinate + H+ + NADH <=> NAD+ + 2,3,4,5-Tetrahydrodipicolinate  (cytosol)
   Genes: WP_028979368.1

2. L-2,3,4,5-tetrahydrodipicolinate N2-acetyltransferase (THPAT), EC 2.3.1.89
   Acetyl-CoA + H2O + 2,3,4,5-Tetrahydrodipicolinate => CoA + N-Acetyl-L-2-amino-6-oxopimelate  (cytosol)
   Genes: WP_028979243.1

3. E N-acetyl-L,L-diaminopimelate aminotransferase (ADAPAT), EC 2.6.1.-
   L-Glutamate + N-Acetyl-L-2-amino-6-oxopimelate <=> 2-Oxoglutarate + N6-Acetyl-LL-2,6-diaminoheptanedioate  (cytosol)
   Genes: WP_028981398.1

4. N-acetyl-L,L-diaminopimelate deacetylase (DAPDA), EC 3.5.1.47
   H2O + N6-Acetyl-LL-2,6-diaminoheptanedioate <=> LL-2,6-Diaminoheptanedioate + Acetate  (cytosol)

Genes: WP_028981398.1, WP_028979368.1, WP_028979243.1